Glyoxylate and dicarboxylate metabolism in Puniceibacterium sediminis DSM 29052
Subsystem of EMBL GEMs Puniceibacterium sediminis DSM 29052, a genome-scale metabolic model of Puniceibacterium sediminis DSM 29052. It holds 3 reactions and 6 genes.
The model file names no subsystems; reactions are grouped by the subsystem or pathway that their identifiers have in BiGG, VMH, KEGG or MetaCyc, so a group may be only a fragment of its pathway.

reaction | equation | compartment | EC | gene rule | PMID
GLYCTO1: Glycolate oxidase | Glycolate + O2 -> Glyoxylate + Hydrogen peroxide | cytosol | 1.1.3.15 | WP_089269522.1 and WP_089269523.1 and WP_089269524.1 | -
GLXO1: Glyoxylate oxidase | Glyoxylate + H2O + Nicotinamide adenine dinucleotide -> 2 H+ + Nicotinamide adenine dinucleotide - reduced + Oxalate | cytosol | - | WP_089270303.1 or WP_089272220.1 | -
GLYO1: Glycine oxidase | Glycine + H2O + O2 -> Glyoxylate + Hydrogen peroxide + Ammonium | cytosol | 1.4.3.19, 1.4.3.3 | WP_089271421.1 | -